Glyoxylate and dicarboxylate metabolism - Acidaminobacterium chupaoyuni
KEGG pathway achy00630
Organism: Acidaminobacterium chupaoyuni (Prokaryotes > Bacteria > Clostridia > Acidaminobacterium)
The steps and any description are KEGG's general ones. This genome's genes are matched to them by orthology.
Only part of this genome's gene assignments is listed here.
Class: Metabolism > Carbohydrate metabolism

Reactions:
- Glycine => Ammonia. Glycine + Tetrahydrofolate + NAD+ <=> 5,10-Methylenetetrahydrofolate + Ammonia + CO2 + NADH + H+ (R01221, EC 1.4.1.27). Catalysed by glycine cleavage system T protein (aminomethyltransferase): gcvT (ACJA3I_02365).
